Organism: Brassica oleracea
Source: MapMan bin assignment (PLAZA 5.0)

Genes assigned to this bin (2):
- BolC4t25065H
- BolC8t50881H

MapMan bin: Protein biosynthesis > translation initiation > Pre-Initiation Complex (PIC) module > eIF3 mRNA-to-PIC binding complex > component eIF3e
Identifier: 17.4.1.3.5
Parent bin: Protein biosynthesis > translation initiation > Pre-Initiation Complex (PIC) module > eIF3 mRNA-to-PIC binding complex
